Pathway: C5-Branched dibasic acid metabolism - Ustilaginoidea virens
KEGG pathway uvi00660
Organism: Ustilaginoidea virens (Eukaryotes > Fungi > Ascomycetes > Sordariomycetes)
Genes are placed on KEGG's reference pathway by orthology. The organism may not use every step.
Only part of this genome's gene assignments is listed here.
Class: Metabolism > Carbohydrate metabolism

[Reactions]
- D-erythro-3-Methylmalate <=> 2-Oxobutanoate. 2-Oxobutanoate + CO2 + NADH + H+ <=> D-erythro-3-Methylmalate + NAD+ (R00994, EC 1.1.1.85). Catalysed by 3-isopropylmalate dehydrogenase: UV8b_03535 (66064313).
- Pyruvate => (S)-2-Acetolactate. (S)-2-Acetolactate + CO2 <=> 2 Pyruvate (R00226, EC 2.2.1.6). Catalysed by acetolactate synthase I/III small subunit: UV8b_08093 (66068870).
- (3S)-Citramalyl-CoA <=> Pyruvate. (3S)-Citramalyl-CoA <=> Acetyl-CoA + Pyruvate (R00237, EC 4.1.3.25). Catalysed by (S)-citramalyl-CoA lyase: UV8b_02495 (66063273).
